Pathway: Ether lipid metabolism - Phasianus colchicus (Ring-necked pheasant)
KEGG pathway pcoc00565
Organism: Phasianus colchicus (Ring-necked pheasant) (Eukaryotes > Animals > Birds > Galliformes)
Genes are placed on KEGG's reference pathway by orthology. The organism may not use every step.
Class: Metabolism > Lipid metabolism

## Sulfoglycolipids biosynthesis, ceramide/1-alkyl-2-acylglycerol => sulfatide/seminolipid (module M00067, complete in this genome)
Step 1: N-Acylsphingosine => Galactosylceramide. UDP-alpha-D-galactose + N-Acylsphingosine <=> UDP + Galactosylceramide (R01500, EC 2.4.1.47). Catalysed by ceramide galactosyltransferase: UGT8 (116231252), 116234480.
Step 2: Galactosylceramide => Sulfatide. 3'-Phosphoadenylyl sulfate + Galactosylceramide <=> Adenosine 3',5'-bisphosphate + Sulfatide (R04017, EC 2.8.2.11). Catalysed by galactosylceramide sulfotransferase: GAL3ST1 (116228366).
Step 3: New starting compound: 1-Alkyl-2-acylglycerol => Galactosyl-1-alkyl-2-acylglycerol. 1-Alkyl-2-acylglycerol + UDP-alpha-D-galactose <=> Galactosyl-1-alkyl-2-acylglycerol + UDP (R10804, EC 2.4.1.47). Catalysed by ceramide galactosyltransferase: UGT8, 116234480.
Step 4: Galactosyl-1-alkyl-2-acylglycerol => Seminolipid. 3'-Phosphoadenylyl sulfate + Galactosyl-1-alkyl-2-acylglycerol <=> Adenosine 3',5'-bisphosphate + Seminolipid (R10805, EC 2.8.2.11). Catalysed by galactosylceramide sulfotransferase: GAL3ST1.

## Further reactions
* 1-(1-Alkenyl)-sn-glycero-3-phosphocholine => sn-Glycero-3-phosphocholine. 1-(1-Alkenyl)-sn-glycero-3-phosphocholine + H2O <=> Aldehyde + sn-Glycero-3-phosphocholine (R02745, EC 3.3.2.2). Catalysed by alkenylglycerophosphocholine hydrolase: TMEM86A (116242961).
* sn-Glycero-3-phosphoethanolamine => 1-(1-Alkenyl)-sn-glycero-3-phosphoethanolamine. 1-(1-Alkenyl)-sn-glycero-3-phosphoethanolamine + H2O <=> Aldehyde + sn-Glycero-3-phosphoethanolamine (R03415, EC 3.3.2.2). Catalysed by alkenylglycerophosphocholine hydrolase: TMEM86A.
* O-1-Alk-1-enyl-2-acyl-sn-glycero-3-phosphoethanolamine => 1-(1-Alkenyl)-sn-glycero-3-phosphoethanolamine. O-1-Alk-1-enyl-2-acyl-sn-glycero-3-phosphoethanolamine + H2O <=> 1-(1-Alkenyl)-sn-glycero-3-phosphoethanolamine + Carboxylate (R07379, EC 3.1.1.4). Catalysed by secretory phospholipase A2: PROCA1 (116227860), PLA2G3 (116228284), 116228315, 116228419, PLA2G12A (116231270), PLA2G12B (116235056), PLA2G10 (116237595), 116242352, 116242489, 116242736, 116242737; cytosolic phospholipase A2: 116228998, 116229000, 116229001, 116229002, 116229029, 116229030, PLA2G4F (116229031), 116229214, 116229215, PLA2G4A (116238666); calcium-independent phospholipase A2: PLA2G6 (116233337).
* 1-(1-Alkenyl)-sn-glycero-3-phosphoethanolamine => 1-(1-Alkenyl)-sn-glycerol. 1-(1-Alkenyl)-sn-glycero-3-phosphoethanolamine + H2O <=> 1-(1-Alkenyl)-sn-glycerol + Ethanolamine phosphate (R07380, EC 3.1.4.-). Catalysed by ectonucleotide pyrophosphatase/phosphodiesterase family member 6: ENPP6 (116238017).
* 1-(1-Alkenyl)-sn-glycero-3-phosphoethanolamine => 1-(1-Alkenyl)-sn-glycero-3-phosphate. 1-(1-Alkenyl)-sn-glycero-3-phosphoethanolamine + H2O <=> 1-(1-Alkenyl)-sn-glycero-3-phosphate + Ethanolamine (R07388, EC 3.1.4.39). Catalysed by ectonucleotide pyrophosphatase/phosphodiesterase family member 2: ENPP2 (116227702); lysophospholipase D: GDPD1 (116227971).
* O-1-Alk-1-enyl-2-acyl-sn-glycero-3-phosphoethanolamine <=> 1-Alkenyl-2-acylglycerol. O-1-Alk-1-enyl-2-acyl-sn-glycero-3-phosphoethanolamine + CMP <=> 1-Alkenyl-2-acylglycerol + CDP-ethanolamine (R07384, EC 2.7.8.1). Catalysed by ethanolaminephosphotransferase: SELENOI (116235645), 116242194; choline/ethanolamine phosphotransferase: CEPT1 (116238707).
* O-1-Alk-1-enyl-2-acyl-sn-glycero-3-phosphoethanolamine => 2-Acyl-1-(1-alkenyl)-sn-glycero-3-phosphate. O-1-Alk-1-enyl-2-acyl-sn-glycero-3-phosphoethanolamine + H2O <=> 2-Acyl-1-(1-alkenyl)-sn-glycero-3-phosphate + Ethanolamine (R07385, EC 3.1.4.4). Catalysed by phospholipase D1/2: PLD1 (116243417); phospholipase D3/4: PLD4 (116228794).
* 1-Alkyl-2-acetyl-sn-glycerol => 2-Acetyl-1-alkyl-sn-glycero-3-phosphocholine. CDP-choline + 1-Alkyl-2-acetyl-sn-glycerol <=> CMP + 2-Acetyl-1-alkyl-sn-glycero-3-phosphocholine (R04321, EC 2.7.8.2). Catalysed by diacylglycerol cholinephosphotransferase: CHPT1 (116226790); choline/ethanolamine phosphotransferase: CEPT1.
* 2-Acetyl-1-alkyl-sn-glycero-3-phosphocholine => 1-Organyl-2-lyso-sn-glycero-3-phosphocholine. 2-Acetyl-1-alkyl-sn-glycero-3-phosphocholine + H2O <=> 1-Organyl-2-lyso-sn-glycero-3-phosphocholine + Acetate (R04452, EC 3.1.1.47). Catalysed by platelet-activating factor acetylhydrolase: PAFAH2 (116230046), PLA2G7 (116236331); platelet-activating factor acetylhydrolase IB subunit alpha: PAFAH1B1 (116227899); platelet-activating factor acetylhydrolase IB subunit beta/gamma: PAFAH1B2 (116233157).
* 1-Organyl-2-lyso-sn-glycero-3-phosphocholine => 2-Acetyl-1-alkyl-sn-glycero-3-phosphocholine. Acetyl-CoA + 1-Organyl-2-lyso-sn-glycero-3-phosphocholine <=> CoA + 2-Acetyl-1-alkyl-sn-glycero-3-phosphocholine (R03437, EC 2.3.1.67). Catalysed by lysophosphatidylcholine acyltransferase / lyso-PAF acetyltransferase: LPCAT1 (116226296), LPCAT2 (116243916).
* 1-Organyl-2-lyso-sn-glycero-3-phosphocholine => 1-Radyl-2-acyl-sn-glycero-3-phosphocholine. Acyl-CoA + 1-Organyl-2-lyso-sn-glycero-3-phosphocholine <=> CoA + 1-Radyl-2-acyl-sn-glycero-3-phosphocholine (R03438, EC 2.3.1.23). Catalysed by lysophosphatidylcholine acyltransferase / lyso-PAF acetyltransferase: LPCAT1, LPCAT2.
* 1-Radyl-2-acyl-sn-glycero-3-phosphocholine => 1-Organyl-2-lyso-sn-glycero-3-phosphocholine. 1-Radyl-2-acyl-sn-glycero-3-phosphocholine + H2O <=> 1-Organyl-2-lyso-sn-glycero-3-phosphocholine + Carboxylate (R07387, EC 3.1.1.4). Catalysed by secretory phospholipase A2: PROCA1, PLA2G3, 116228315, 116228419, PLA2G12A, PLA2G12B, PLA2G10, 116242352, 116242489, 116242736, 116242737; cytosolic phospholipase A2: 116228998, 116229000, 116229001, 116229002, 116229029, 116229030, PLA2G4F, 116229214, 116229215, PLA2G4A; calcium-independent phospholipase A2: PLA2G6.
* 2-Acyl-1-alkyl-sn-glycero-3-phosphate => 1-Alkyl-2-acylglycerol. 2-Acyl-1-alkyl-sn-glycero-3-phosphate + H2O <=> 1-Alkyl-2-acylglycerol + Orthophosphate (R04162, EC 3.1.3.4). Catalysed by phospholipid phosphatase: PLPP3 (116235210), PLPP2 (116236157), PLPP1 (116239412).
* 1-Alkyl-2-acylglycerol => 1-Alkyl-2-acylglycerophosphoethanolamine. CDP-ethanolamine + 1-Alkyl-2-acylglycerol <=> CMP + 1-Alkyl-2-acylglycerophosphoethanolamine (R06364, EC 2.7.8.1). Catalysed by ethanolaminephosphotransferase: SELENOI, 116242194; choline/ethanolamine phosphotransferase: CEPT1.
* 1-Alkyl-2-acylglycerophosphoethanolamine => O-1-Alk-1-enyl-2-acyl-sn-glycero-3-phosphoethanolamine. 1-Alkyl-2-acylglycerophosphoethanolamine + 2 Ferrocytochrome b5 + Oxygen + 2 H+ <=> O-1-Alk-1-enyl-2-acyl-sn-glycero-3-phosphoethanolamine + 2 Ferricytochrome b5 + 2 H2O (R04571, EC 1.14.19.77). Catalysed by plasmanylethanolamine desaturase: PEDS1 (116242999).
* 1-Alkyl-2-acylglycerol => 1-Radyl-2-acyl-sn-glycero-3-phosphocholine. 1-Alkyl-2-acylglycerol + CDP-choline <=> 1-Radyl-2-acyl-sn-glycero-3-phosphocholine + CMP (R07389, EC 2.7.8.2). Catalysed by diacylglycerol cholinephosphotransferase: CHPT1; choline/ethanolamine phosphotransferase: CEPT1.
* Acylglycerone phosphate => O-Alkylglycerone phosphate. Acylglycerone phosphate + Long-chain alcohol <=> O-Alkylglycerone phosphate + Long-chain acid anion (R04311, EC 2.5.1.26). Catalysed by alkyldihydroxyacetonephosphate synthase: AGPS (116234057).

## Modules complete in this genome
* Sulfoglycolipids biosynthesis, ceramide/1-alkyl-2-acylglycerol => sulfatide/seminolipid (M00067)
